A KEGG organism pathway
Organism: Nocardia huaxiensis (Prokaryotes > Bacteria > Actinomycetota > Nocardia)
Derived from the reference map by orthology, which does not show that the pathway is active here.

Reaction sequence 1:
Step 1: Acetyl-CoA + Oxaloacetate <=> Citrate. Citrate + CoA <=> Acetyl-CoA + H2O + Oxaloacetate (R00351, EC 2.3.3.1, 2.3.3.5). Catalysed by citrate synthase: H0264_04865, H0264_04885; 2-methylcitrate synthase: H0264_25300.
Step 2: Citrate <=> cis-Aconitate. Citrate <=> cis-Aconitate + H2O (R01325, EC 4.2.1.3). Catalysed by aconitate hydratase A / 2-methylisocitrate dehydratase: acnA (H0264_25525).
Step 3: cis-Aconitate <=> Isocitrate. Isocitrate <=> cis-Aconitate + H2O (R01900, EC 4.2.1.3). Catalysed by aconitate hydratase A / 2-methylisocitrate dehydratase: acnA.
Step 4: Isocitrate => Glyoxylate. Isocitrate <=> Succinate + Glyoxylate (R00479, EC 4.1.3.1). Catalysed by isocitrate/methylisocitrate lyase: aceA (H0264_08040).
Step 5: Acetyl-CoA + Glyoxylate <=> (S)-Malate. (S)-Malate + CoA <=> Acetyl-CoA + H2O + Glyoxylate (R00472, EC 2.3.3.9). Catalysed by malate synthase: H0264_20035.
Step 6: (S)-Malate <=> Oxaloacetate. (S)-Malate + NAD+ <=> Oxaloacetate + NADH + H+ (R00342, EC 1.1.1.37). Catalysed by malate dehydrogenase: H0264_27915.

Reaction sequence 2:
Step 1: Propanoyl-CoA => (S)-Methylmalonyl-CoA. ATP + Propanoyl-CoA + HCO3- <=> ADP + Orthophosphate + (S)-Methylmalonyl-CoA (R01859, EC 6.4.1.3). Catalysed by acetyl-CoA/propionyl-CoA/long-chain acyl-CoA carboxylase, biotin carboxylase, biotin carboxyl carrier protein: H0264_07115; acetyl-CoA/propionyl-CoA carboxylase carboxyl transferase subunit: H0264_15060; propionyl-CoA/long-chain acyl-CoA carboxylase carboxyl transferase subunit: H0264_07090; acyl-CoA carboxylase epsilon subunit: H0264_07095.
Step 2: (S)-Methylmalonyl-CoA => (R)-Methylmalonyl-CoA. (R)-Methylmalonyl-CoA <=> (S)-Methylmalonyl-CoA (R02765, EC 5.1.99.1). Catalysed by methylmalonyl-CoA/ethylmalonyl-CoA epimerase: mce (H0264_37100).
Step 3: (R)-Methylmalonyl-CoA <=> Succinyl-CoA (R00833, EC 5.4.99.2). Catalysed by methylmalonyl-CoA mutase: scpA (H0264_25160), H0264_25165.

Further reactions:
- Acetyl-CoA => Acetoacetyl-CoA. 2 Acetyl-CoA <=> CoA + Acetoacetyl-CoA (R00238, EC 2.3.1.9). Catalysed by acetyl-CoA C-acetyltransferase: H0264_00165, H0264_00875, H0264_02560, H0264_04050, H0264_10755, H0264_19290, H0264_19300, H0264_23875, H0264_26430, H0264_26445, H0264_26625, H0264_36020, H0264_37095.
- (2S)-Ethylmalonyl-CoA <=> (2R)-Ethylmalonyl-CoA (R09979, EC 5.1.99.1). Catalysed by methylmalonyl-CoA/ethylmalonyl-CoA epimerase: mce.
- D-Ribulose 1,5-bisphosphate => 2-Phosphoglycolate + 3-Phospho-D-glycerate. D-Ribulose 1,5-bisphosphate + Oxygen <=> 3-Phospho-D-glycerate + 2-Phosphoglycolate (R03140, EC 4.1.1.39). Catalysed by ribulose-bisphosphate carboxylase large chain: H0264_21605; ribulose-bisphosphate carboxylase small chain: H0264_21610.
- 2-Phosphoglycolate => Glycolate. 2-Phosphoglycolate + H2O <=> Glycolate + Orthophosphate (R01334, EC 3.1.3.18). Catalysed by phosphoglycolate phosphatase: H0264_07695.
- Glycolate + Oxygen <=> Glyoxylate + Hydrogen peroxide (R00475, EC 1.1.3.15). Catalysed by glycolate dehydrogenase FAD-linked subunit: H0264_07220.
- Hydrogen peroxide => Oxygen. 2 Hydrogen peroxide <=> Oxygen + 2 H2O (R00009, EC 1.11.1.6). Catalysed by catalase: H0264_02800, H0264_05250, H0264_36210.
- Glyoxylate + L-Glutamate => 2-Oxoglutarate + Glycine. Glycine + 2-Oxoglutarate <=> Glyoxylate + L-Glutamate (R00372, EC 2.6.1.-). Catalysed by 2-aminoadipate transaminase: H0264_06970.
- Glyoxylate => Glycine. L-Alanine + Glyoxylate <=> Pyruvate + Glycine (R00369, EC 2.6.1.-). Catalysed by 2-aminoadipate transaminase: H0264_06970.
- Glycine => L-Serine. 5,10-Methylenetetrahydrofolate + Glycine + H2O <=> Tetrahydrofolate + L-Serine (R00945, EC 2.1.2.1). Catalysed by glycine hydroxymethyltransferase: H0264_11065.
- Glycine => Ammonia. Glycine + Tetrahydrofolate + NAD+ <=> 5,10-Methylenetetrahydrofolate + Ammonia + CO2 + NADH + H+ (R01221, EC 1.4.1.27). Catalysed by glycine cleavage system P protein (glycine dehydrogenase): gcvP (H0264_20000); dihydrolipoyl dehydrogenase: lpdA (H0264_07745); glycine cleavage system T protein (aminomethyltransferase): gcvT (H0264_15860); glycine cleavage system H protein: gcvH (H0264_19975).
- Glyoxylate => 2-Hydroxy-3-oxopropanoate. 2 Glyoxylate <=> 2-Hydroxy-3-oxopropanoate + CO2 (R00013, EC 4.1.1.47). Catalysed by tartronate-semialdehyde synthase: gcl (H0264_26690).
- Formate <=> CO2. Formate + NAD+ <=> H+ + CO2 + NADH (R00519, EC 1.17.1.9). Catalysed by formate dehydrogenase major subunit: fdhF (H0264_24790); formate dehydrogenase iron-sulfur subunit: H0264_24795.
- 2-Oxoglutarate + Glyoxylate => 2-Hydroxy-3-oxoadipate. 2-Hydroxy-3-oxoadipate + CO2 <=> 2-Oxoglutarate + Glyoxylate (R00474, EC 2.2.1.5). Catalysed by multifunctional 2-oxoglutarate metabolism enzyme: H0264_11945.
- Glycolate => Glyoxylate. Glycolate + Acceptor <=> Glyoxylate + Reduced acceptor (R00476, EC 1.1.99.14). Catalysed by glycolate dehydrogenase FAD-linked subunit: H0264_07220.
- L-Glutamate => L-Glutamine. ATP + L-Glutamate + Ammonia <=> ADP + Orthophosphate + L-Glutamine (R00253, EC 6.3.1.2). Catalysed by glutamine synthetase: glnA (H0264_15525), glnA (H0264_15595), glnA (H0264_20745), H0264_22985, H0264_26310.
- Hydroxypyruvate <=> 2-Hydroxy-3-oxopropanoate (R01394, EC 5.3.1.22). Catalysed by hydroxypyruvate isomerase: H0264_26705.
- D-Glycerate <=> 2-Hydroxy-3-oxopropanoate. D-Glycerate + NAD+ <=> 2-Hydroxy-3-oxopropanoate + NADH + H+ (R01745, EC 1.1.1.60). Catalysed by 2-hydroxy-3-oxopropionate reductase: H0264_26700.
- D-Glycerate <=> 2-Hydroxy-3-oxopropanoate. D-Glycerate + NADP+ <=> 2-Hydroxy-3-oxopropanoate + NADPH + H+ (R01747, EC 1.1.1.60). Catalysed by 2-hydroxy-3-oxopropionate reductase: H0264_26700.
- D-Glycerate => 2-Phospho-D-glycerate. D-Glycerate + ATP <=> 2-Phospho-D-glycerate + ADP (R08572, EC 2.7.1.165). Catalysed by glycerate 2-kinase: H0264_00370, H0264_26685.
- Acetate => Acetyl-CoA. ATP + Acetate + CoA <=> AMP + Diphosphate + Acetyl-CoA (R00235, EC 6.2.1.1). Catalysed by acetyl-CoA synthetase: acs (H0264_03140), H0264_13565, acsA (H0264_25050), acs (H0264_30115).
- 4-Hydroxy-2-oxoglutarate <=> Pyruvate + Glyoxylate (R00470, EC 4.1.3.42). Catalysed by 2-dehydro-3-deoxyphosphogluconate aldolase / (4S)-4-hydroxy-2-oxoglutarate aldolase: H0264_35235.
- N-Formylderivatives => Formate. 10-Formyltetrahydrofolate + H2O <=> Formate + Tetrahydrofolate (R00944, EC 3.5.1.10). Catalysed by formyltetrahydrofolate deformylase: purU (H0264_08160).

Name of this pathway: Glyoxylate and dicarboxylate metabolism - Nocardia huaxiensis
KEGG pathway nhu00630
Class: Metabolism > Carbohydrate metabolism

Modules complete in this genome:
- Glyoxylate cycle (M00012)
- Propanoyl-CoA metabolism, propanoyl-CoA => succinyl-CoA (M00741)
- Glycine cleavage system (M00621)
